Organism: Malus domestica
Source: MapMan bin assignment (PLAZA 5.0)

Genes assigned to this bin (2):
- MD01G1156600
- MD07G1225300

MapMan bin: Protein translocation > mitochondrion > outer mitochondrion membrane SAM insertion system > component SAM/Tob55
Identifier: 23.2.2.1
Parent bin: Protein translocation > mitochondrion > outer mitochondrion membrane SAM insertion system
